One subsystem of Worm-GEM, a genome-scale metabolic model of Caenorhabditis elegans, version 2.1.0: 9 reactions and 2 genes.

- 11-cis-retinol + PC-LD pool -> 2-lysolecithin pool + retinyl-ester in the cytosol. Lecithin Retinol Acyltransferase (11-Cis) (EC 1.14.14.1), no gene assigned. PMID 1503811.
- 9-cis-retinol + PC-LD pool -> 2-lysolecithin pool + fatty acid 9-cis-retinol in the cytosol. Lecithin Retinol Acyltransferase (9-Cis) (EC 5.4.99.7), no gene assigned. PMID 1503811.
- 9-cis-retinol + NADP+ -> 9-cis-retinal + H+ + NADPH in the cytosol. Retinol Dehydrogenase (9-Cis, NADPH) (EC 1.1.1.105), encoded by dhs-22. PMID 12226107, 12372410, 12435598, 1503811, 15258582, 15322982.
- 9-cis-retinal + H+ + NADPH + O2 -> 4-OH-retinal + H2O + NADP+ in the cytosol. glutathione transferase (9-cis-retinal) (EC 2.5.1.18), no gene assigned. PMID 9647871.
- 11-cis-retinal + H+ + NADPH + O2 -> 4-OH-9-cis-retinal + H2O + NADP+ in the cytosol. glutathione transferase (11-cis-retinal) (EC 2.5.1.18), no gene assigned. PMID 9647871.
- UDP-glucuronate + Rac-5,6-Epoxy-Retinoate -> rac-5,6-epoxy-retinoyl-beta-D-glucuronide + UDP in the cytosol. Glucuronosyltransferase (EC 2.4.1.17), encoded by ugt-61. PMID 10702251.
- H2O + 2 NAD+ + Vitamin A2 <-> 3 H+ + 2 NADH + All-Trans-3,4-Didehydroretinoate in the cytosol. prostaglandin-endoperoxide synthase (Vitamin A2) (EC 1.14.99.1), no gene assigned. PMID 9647871.
- 13,14-Epoxy-Retinol <-> 14-Hydroxy-4,14-Retro-Retinol in the cytosol. catechol O-methyltransferase (13,14-Epoxy-Retinol) (EC 2.1.1.6), no gene assigned. PMID 9647871.
- H2O + 13,14-Epoxy-Retinol <-> 13,14-Dihydroxy-Retinol in the cytosol. 13,14-Epoxy-Retinol hydrolysis, no gene assigned. PMID 7642543.

Genes: dhs-22, ugt-61

Subsystem: Vitamin A metabolism